Organism: Polarella glacialis. Proteins placed by automatic annotation (unreviewed entries).

Sub-pathway: AMP from adenosine
Step 1 of 1: adenosine kinase (EC 2.7.1.20). Genes: PGLA1383_LOCUS6946 (A0A813D0I0), PGLA1383_LOCUS768 (A0A813D2K0), PGLA1383_LOCUS767 (A0A813D6H9), PGLA1383_LOCUS6944 (A0A813DPL7), PGLA1383_LOCUS6951 (A0A813DRV1), PGLA1383_LOCUS14435 (A0A813EBG0), PGLA1383_LOCUS29505 (A0A813KEZ8), PGLA1383_LOCUS14434 (A0A813LE67)
  adenosine + ATP = AMP + ADP + H(+) [RHEA:20824]

Not placed at a step:
Other members. Genes: PGLA1383_LOCUS29504 (A0A813FMU3), PGLA1383_LOCUS40909 (A0A813GHW5)

Pathway: AMP biosynthesis via salvage pathway (purine metabolism) in Polarella glacialis.
